# Biosynthesis of various plant secondary metabolites - Mannheimia haemolytica USDA-ARS-USMARC-183
KEGG pathway mhq00999
Organism: Mannheimia haemolytica USDA-ARS-USMARC-183 (Prokaryotes > Bacteria > other Gammaproteobacteria > Mannheimia)
Projected from a reference pathway through KEGG orthologs, so not all of it need apply to this organism.
Class: Metabolism > Biosynthesis of other secondary metabolites

## Reactions
- L-Methionine => S-Adenosyl-L-methionine. Orthophosphate + Diphosphate + S-Adenosyl-L-methionine <=> ATP + L-Methionine + H2O (R00177, EC 2.5.1.6). Catalysed by S-adenosylmethionine synthetase: metK (D650_20600).
- 3-Dehydroshikimate => 3,5-Dehydroshikimate. 3-Dehydroshikimate + NADP+ <=> 3,5-Dehydroshikimate + NADPH + H+ (R12885, EC 1.1.1.25). Catalysed by shikimate dehydrogenase: D650_6020.
